# Cyanoamino acid metabolism - Oenococcus sicerae
KEGG pathway osi00460
Organism: Oenococcus sicerae (Prokaryotes > Bacteria > Bacilli > Oenococcus)
The steps and any description are KEGG's general ones. This genome's genes are matched to them by orthology.
Only part of this genome's gene assignments is listed here.
Class: Metabolism > Metabolism of other amino acids

Reactions
  L-Asparagine => L-Aspartate. L-Asparagine + H2O <=> L-Aspartate + Ammonia (R00485, EC 3.5.1.1). Catalysed by L-asparaginase: DLJ48_03305.
  Dhurrin => (S)-4-Hydroxymandelonitrile. Dhurrin + H2O <=> (S)-4-Hydroxymandelonitrile + beta-D-Glucose (R10035, EC 3.2.1.21). Catalysed by beta-glucosidase: DLJ48_03345.
  Glycine <=> L-Serine. 5,10-Methylenetetrahydrofolate + Glycine + H2O <=> Tetrahydrofolate + L-Serine (R00945, EC 2.1.2.1). Catalysed by glycine hydroxymethyltransferase: DLJ48_06385.
  Prunasin => Mandelonitrile. Prunasin + H2O <=> Mandelonitrile + D-Glucose (R02558, EC 3.2.1.21). Catalysed by beta-glucosidase: DLJ48_03345.
  Amygdalin => Prunasin. Prunasin + D-Glucose <=> Amygdalin + H2O (R02985, EC 3.2.1.21). Catalysed by beta-glucosidase: DLJ48_03345.
  Lotaustralin => (2R)-2-Hydroxy-2-methylbutanenitrile. Lotaustralin + H2O <=> (2R)-2-Hydroxy-2-methylbutanenitrile + beta-D-Glucose (R10039, EC 3.2.1.21). Catalysed by beta-glucosidase: DLJ48_03345.
  Linamarin => Acetone cyanohydrin. Linamarin + H2O <=> Acetone cyanohydrin + beta-D-Glucose (R10040, EC 3.2.1.21). Catalysed by beta-glucosidase: DLJ48_03345.
